Aminoacyl-tRNA synthetases in Leptogranulimonas caecicola TOC12

Genome GCF_023168405.1 (Actinomycetota); 22 of 26 orthologous groups present.

- AlaS, Alanyl-tRNA synthetase (COG0013; EC 6.1.1.7): OR601_RS05735 (WP_265592385.1, 880 aa)
- AsnS, Aspartyl/asparaginyl-tRNA synthetase (COG0017; EC 6.1.1.22): OR601_RS00590 (WP_265591830.1, 467 aa)
- ArgS, Arginyl-tRNA synthetase (COG0018; EC 6.1.1.19): OR601_RS06115 (WP_265591365.1, 623 aa)
- AspS, Aspartyl-tRNA synthetase (COG0173; EC 6.1.1.12): OR601_RS07000 (WP_136012150.1, 584 aa)
- CysS, Cysteinyl-tRNA synthetase (COG0215; EC 6.1.1.16): OR601_RS02265 (WP_265592070.1, 493 aa)
- GatA, Asp-tRNAAsn/Glu-tRNAGln amidotransferase A subunit or related amidase (COG0154; EC 6.3.5.7): OR601_RS06795 (WP_265591468.1, 497 aa)
- GatC, Asp-tRNAAsn/Glu-tRNAGln amidotransferase C subunit (COG0721): OR601_RS06800 (WP_136012074.1, 104 aa)
- GlyS, Glycyl-tRNA synthetase beta subunit (COG0751; EC 6.1.1.14): OR601_RS05110 (WP_265591237.1, 693 aa)
- GlyQ, Glycyl-tRNA synthetase alpha subunit (COG0752; EC 6.1.1.14): OR601_RS05115 (WP_136012566.1, 295 aa)
- HisS, Histidyl-tRNA synthetase (COG0124; EC 6.1.1.21): OR601_RS04350 (WP_265592342.1, 541 aa), OR601_RS07070 (WP_265591507.1, 445 aa)
- IleS, Isoleucyl-tRNA synthetase (COG0060; EC 6.1.1.5): OR601_RS03825 (WP_265592262.1, 937 aa)
- LeuS, Leucyl-tRNA synthetase (COG0495; EC 6.1.1.4): OR601_RS03850 (WP_265592266.1, 867 aa)
- LysU, Lysyl-tRNA synthetase (class II) (COG1190; EC 6.1.1.6): OR601_RS02235 (WP_265592065.1, 499 aa)
- MetG, Methionyl-tRNA synthetase (COG0143; EC 6.1.1.10): OR601_RS06500 (WP_265591427.1, 689 aa), OR601_RS07225 (WP_265591536.1, 544 aa)
- PheS, Phenylalanyl-tRNA synthetase alpha subunit (COG0016; EC 6.1.1.20): OR601_RS07450 (WP_136011971.1, 352 aa)
- PheT, Phenylalanyl-tRNA synthetase beta subunit (COG0072; EC 6.1.1.20): OR601_RS07445 (WP_265591572.1, 820 aa)
- ProS, Prolyl-tRNA synthetase (COG0442; EC 6.1.1.15): OR601_RS05015 (WP_265592381.1, 567 aa)
- SerS, Seryl-tRNA synthetase (COG0172; EC 6.1.1.11): OR601_RS08400 (WP_265591713.1, 431 aa)
- TrpS, Tryptophanyl-tRNA synthetase (COG0180; EC 6.1.1.2): OR601_RS05330 (WP_136012527.1, 349 aa)
- TyrS, Tyrosyl-tRNA synthetase (COG0162; EC 6.1.1.1): OR601_RS03235 (WP_265592185.1, 402 aa)
- ThrS, Threonyl-tRNA synthetase (COG0441; EC 6.1.1.3): OR601_RS05965 (WP_265591343.1, 643 aa)
- ValS, Valyl-tRNA synthetase (COG0525; EC 6.1.1.9): OR601_RS06045 (WP_265591355.1, 919 aa)
Not found in this genome: GatB (COG0064), GRS1 (COG0423), LysS (COG1384), SepRS (COG2024)
